EMBL GEMs Tangfeifania diversioriginum DSM 27063: Cell Envelope Biosynthesis
Organism: Tangfeifania diversioriginum DSM 27063
128 reactions and 40 genes.
The model file names no subsystems; reactions are grouped by the subsystem or pathway that their identifiers have in BiGG, VMH, KEGG or MetaCyc, so a group may be only a fragment of its pathway.

1. 3-oxoacyl-[acyl-carrier-protein] reductase (n-C4:0), EC 1.1.1.100
   Acetoacetyl-ACP + H+ + Nicotinamide adenine dinucleotide phosphate - reduced <=> (3R)-3-Hydroxyacyl-[acyl-carrier protein] + Nicotinamide adenine dinucleotide phosphate  (cytosol)
   Genes: WP_073166065.1 or WP_073166857.1 or WP_073167130.1 or WP_073172516.1 or WP_083578100.1

2. 3-hydroxyacyl-[acyl-carrier-protein] dehydratase (n-C4:0), EC 4.2.1.58
   (3R)-3-Hydroxyacyl-[acyl-carrier protein] => But-2-enoyl-[acyl-carrier protein] + H2O  (cytosol)

3. Enoyl-[acyl-carrier-protein] reductase (NADH) (n-C4:0), EC 2.3.1.-
   But-2-enoyl-[acyl-carrier protein] + H+ + Nicotinamide adenine dinucleotide - reduced => Butyryl-ACP (n-C4:0ACP) + Nicotinamide adenine dinucleotide  (cytosol)
   Genes: WP_073165823.1 or WP_073173359.1

4. 3-oxoacyl-[acyl-carrier-protein] synthase (n-C6:0), EC 2.3.1.86
   Butyryl-ACP (n-C4:0ACP) + H+ + Malonyl-[acyl-carrier protein] => 3-Oxohexanoyl-[acyl-carrier protein] + Acyl carrier protein + CO2  (cytosol)
   Genes: WP_073163856.1 or WP_073170897.1

5. 3-oxoacyl-[acyl-carrier-protein] reductase (n-C6:0), EC 2.3.1.86
   3-Oxohexanoyl-[acyl-carrier protein] + H+ + Nicotinamide adenine dinucleotide phosphate - reduced <=> (R)-3-Hydroxyhexanoyl-[acyl-carrier protein] + Nicotinamide adenine dinucleotide phosphate  (cytosol)
   Genes: WP_073166065.1 or WP_073166857.1 or WP_073167130.1 or WP_073172516.1 or WP_083578100.1

6. 3-hydroxyacyl-[acyl-carrier-protein] dehydratase (n-C6:0), EC 4.2.1.59
   (R)-3-Hydroxyhexanoyl-[acyl-carrier protein] => H2O + Trans-Hex-2-enoyl-[acyl-carrier protein]  (cytosol)

7. Enoyl-[acyl-carrier-protein] reductase (NADH) (n-C6:0), EC 2.3.1.-
   H+ + Nicotinamide adenine dinucleotide - reduced + Trans-Hex-2-enoyl-[acyl-carrier protein] => Hexanoyl-ACP (n-C6:0ACP) + Nicotinamide adenine dinucleotide  (cytosol)
   Genes: WP_073165823.1 or WP_073173359.1

8. 3-oxoacyl-[acyl-carrier-protein] synthase (n-C8:0), EC 2.3.1.86
   H+ + Hexanoyl-ACP (n-C6:0ACP) + Malonyl-[acyl-carrier protein] => 3-Oxooctanoyl-[acyl-carrier protein] + Acyl carrier protein + CO2  (cytosol)
   Genes: WP_073163856.1 or WP_073170897.1

9. 3-oxoacyl-[acyl-carrier-protein] reductase (n-C8:0), EC 2.3.1.86
   3-Oxooctanoyl-[acyl-carrier protein] + H+ + Nicotinamide adenine dinucleotide phosphate - reduced <=> (R)-3-Hydroxyoctanoyl-[acyl-carrier protein] + Nicotinamide adenine dinucleotide phosphate  (cytosol)
   Genes: WP_073166065.1 or WP_073166857.1 or WP_073167130.1 or WP_073172516.1 or WP_083578100.1

10. 3-hydroxyacyl-[acyl-carrier-protein] dehydratase (n-C8:0), EC 4.2.1.59
   (R)-3-Hydroxyoctanoyl-[acyl-carrier protein] => H2O + Trans-Oct-2-enoyl-[acyl-carrier protein]  (cytosol)

11. Enoyl-[acyl-carrier-protein] reductase (NADH) (n-C8:0), EC 2.3.1.-
   H+ + Nicotinamide adenine dinucleotide - reduced + Trans-Oct-2-enoyl-[acyl-carrier protein] => Nicotinamide adenine dinucleotide + Octanoyl-ACP (n-C8:0ACP)  (cytosol)
   Genes: WP_073165823.1 or WP_073173359.1

12. 3-oxoacyl-[acyl-carrier-protein] synthase (n-C10:0), EC 2.3.1.86
   H+ + Malonyl-[acyl-carrier protein] + Octanoyl-ACP (n-C8:0ACP) => 3-Oxodecanoyl-[acyl-carrier protein] + Acyl carrier protein + CO2  (cytosol)
   Genes: WP_073163856.1 or WP_073170897.1

13. 3-oxoacyl-[acyl-carrier-protein] reductase (n-C10:0), EC 2.3.1.86
   3-Oxodecanoyl-[acyl-carrier protein] + H+ + Nicotinamide adenine dinucleotide phosphate - reduced <=> (R)-3-Hydroxydecanoyl-[acyl-carrier protein] + Nicotinamide adenine dinucleotide phosphate  (cytosol)
   Genes: WP_073166065.1 or WP_073166857.1 or WP_073167130.1 or WP_073172516.1 or WP_083578100.1

14. 3-hydroxyacyl-[acyl-carrier-protein] dehydratase (n-C10:0), EC 4.2.1.59
   (R)-3-Hydroxydecanoyl-[acyl-carrier protein] => H2O + Trans-Dec-2-enoyl-[acyl-carrier protein]  (cytosol)

15. Enoyl-[acyl-carrier-protein] reductase (NADH) (n-C10:0), EC 2.3.1.-
   H+ + Nicotinamide adenine dinucleotide - reduced + Trans-Dec-2-enoyl-[acyl-carrier protein] => Decanoyl-ACP (n-C10:0ACP) + Nicotinamide adenine dinucleotide  (cytosol)
   Genes: WP_073165823.1 or WP_073173359.1

16. 3-oxoacyl-[acyl-carrier-protein] synthase (n-C12:0), EC 2.3.1.86
   Decanoyl-ACP (n-C10:0ACP) + H+ + Malonyl-[acyl-carrier protein] => 3-Oxododecanoyl-[acyl-carrier protein] + Acyl carrier protein + CO2  (cytosol)
   Genes: WP_073163856.1 or WP_073170897.1

17. 3-oxoacyl-[acyl-carrier-protein] reductase (n-C12:0), EC 2.3.1.86
   3-Oxododecanoyl-[acyl-carrier protein] + H+ + Nicotinamide adenine dinucleotide phosphate - reduced <=> (R)-3-Hydroxydodecanoyl-[acyl-carrier protein] + Nicotinamide adenine dinucleotide phosphate  (cytosol)
   Genes: WP_073166065.1 or WP_073166857.1 or WP_073167130.1 or WP_073172516.1 or WP_083578100.1

18. 3-hydroxyacyl-[acyl-carrier-protein] dehydratase (n-C12:0), EC 4.2.1.59
   (R)-3-Hydroxydodecanoyl-[acyl-carrier protein] => H2O + Trans-Dodec-2-enoyl-[acyl-carrier protein]  (cytosol)

19. Enoyl-[acyl-carrier-protein] reductase (NADH) (n-C12:0), EC 2.3.1.-
   H+ + Nicotinamide adenine dinucleotide - reduced + Trans-Dodec-2-enoyl-[acyl-carrier protein] => Dodecanoyl-ACP (n-C12:0ACP) + Nicotinamide adenine dinucleotide  (cytosol)
   Genes: WP_073165823.1 or WP_073173359.1

20. 3-oxoacyl-[acyl-carrier-protein] synthase (n-C14:0), EC 2.3.1.86
   Dodecanoyl-ACP (n-C12:0ACP) + H+ + Malonyl-[acyl-carrier protein] => 3-Oxotetradecanoyl-[acyl-carrier protein] + Acyl carrier protein + CO2  (cytosol)
   Genes: WP_073163856.1 or WP_073170897.1

21. 3-oxoacyl-[acyl-carrier-protein] reductase (n-C14:0), EC 2.3.1.86
   3-Oxotetradecanoyl-[acyl-carrier protein] + H+ + Nicotinamide adenine dinucleotide phosphate - reduced <=> (R)-3-Hydroxytetradecanoyl-[acyl-carrier protein] + Nicotinamide adenine dinucleotide phosphate  (cytosol)
   Genes: WP_073166065.1 or WP_073166857.1 or WP_073167130.1 or WP_073172516.1 or WP_083578100.1

22. 3-hydroxyacyl-[acyl-carrier-protein] dehydratase (n-C14:0), EC 4.2.1.59
   (R)-3-Hydroxytetradecanoyl-[acyl-carrier protein] => H2O + Trans-Tetradec-2-enoyl-[acyl-carrier protein]  (cytosol)

23. Enoyl-[acyl-carrier-protein] reductase (NADH) (n-C14:0), EC 2.3.1.-
   H+ + Nicotinamide adenine dinucleotide - reduced + Trans-Tetradec-2-enoyl-[acyl-carrier protein] => Myristoyl-ACP (n-C14:0ACP) + Nicotinamide adenine dinucleotide  (cytosol)
   Genes: WP_073165823.1 or WP_073173359.1

24. 3-oxoacyl-[acyl-carrier-protein] synthase (n-C16:0), EC 2.3.1.86
   H+ + Malonyl-[acyl-carrier protein] + Myristoyl-ACP (n-C14:0ACP) => 3-Oxohexadecanoyl-[acyl-carrier protein] + Acyl carrier protein + CO2  (cytosol)
   Genes: WP_073163856.1 or WP_073170897.1

25. 3-oxoacyl-[acyl-carrier-protein] reductase (n-C16:0), EC 2.3.1.86
   3-Oxohexadecanoyl-[acyl-carrier protein] + H+ + Nicotinamide adenine dinucleotide phosphate - reduced <=> R-3-hydroxypalmitoyl-[acyl-carrier protein] + Nicotinamide adenine dinucleotide phosphate  (cytosol)
   Genes: WP_073166065.1 or WP_073166857.1 or WP_073167130.1 or WP_073172516.1 or WP_083578100.1

26. 3-hydroxyacyl-[acyl-carrier-protein] dehydratase (n-C16:0), EC 4.2.1.59
   R-3-hydroxypalmitoyl-[acyl-carrier protein] => H2O + Trans-Hexadec-2-enoyl-[acyl-carrier protein]  (cytosol)

27. Enoyl-[acyl-carrier-protein] reductase (NADH) (n-C16:0), EC 1.3.1.9
   H+ + Nicotinamide adenine dinucleotide - reduced + Trans-Hexadec-2-enoyl-[acyl-carrier protein] => Nicotinamide adenine dinucleotide + Palmitoyl-ACP (n-C16:0ACP)  (cytosol)
   Genes: WP_073165823.1 or WP_073173359.1

28. 3-oxoacyl-[acyl-carrier-protein] synthase (n-C18:0), EC 2.3.1.41
   H+ + Malonyl-[acyl-carrier protein] + Palmitoyl-ACP (n-C16:0ACP) => 3-Oxooctadecanoyl-[acyl-carrier protein] + Acyl carrier protein + CO2  (cytosol)
   Genes: WP_073163856.1 or WP_073170897.1

29. 3-oxoacyl-[acyl-carrier-protein] reductase (n-C18:0), EC 1.1.1.100
   3-Oxooctadecanoyl-[acyl-carrier protein] + H+ + Nicotinamide adenine dinucleotide phosphate - reduced <=> (R)-3-Hydroxyoctadecanoyl-[acyl-carrier protein] + Nicotinamide adenine dinucleotide phosphate  (cytosol)
   Genes: WP_073166065.1 or WP_073166857.1 or WP_073167130.1 or WP_073172516.1 or WP_083578100.1

30. 3-hydroxyacyl-[acyl-carrier-protein] dehydratase (n-C18:0), EC 4.2.1.61
   (R)-3-Hydroxyoctadecanoyl-[acyl-carrier protein] => H2O + Trans-octadec-2-enoyl-[acyl-carrier protein]  (cytosol)

31. Enoyl-[acyl-carrier-protein] reductase (NADH) (n-C18:0), EC 1.3.1.9
   H+ + Nicotinamide adenine dinucleotide - reduced + Trans-octadec-2-enoyl-[acyl-carrier protein] => Nicotinamide adenine dinucleotide + Octadecanoyl-ACP (n-C18:0ACP)  (cytosol)
   Genes: WP_073165823.1 or WP_073173359.1

32. Enoyl-[acyl-carrier-protein] reductase (NADPH) (n-C18:0), EC 1.3.1.10
   H+ + Nicotinamide adenine dinucleotide phosphate - reduced + Trans-octadec-2-enoyl-[acyl-carrier protein] => Nicotinamide adenine dinucleotide phosphate + Octadecanoyl-ACP (n-C18:0ACP)  (cytosol)
   Genes: WP_073173359.1

33. Acyl-[acyl-carrier-protein] synthetase (n-C14:0), EC 6.2.1.20
   Acyl carrier protein + ATP + Tetradecanoate (n-C14:0) => AMP + Myristoyl-ACP (n-C14:0ACP) + Diphosphate  (cytosol)
   Genes: WP_073166527.1

34. Fatty-acyl-ACP hydrolase, EC 3.1.2.14
   H2O + Myristoyl-ACP (n-C14:0ACP) => Acyl carrier protein + H+ + Tetradecanoate (n-C14:0)  (cytosol)
   Genes: WP_083578340.1

35. Acyl-[acyl-carrier-protein] synthetase  (n-C14:1), EC 6.2.1.20
   Acyl carrier protein + ATP + Tetradecenoate (n-C14:1) => AMP + Diphosphate + Cis-tetradec-7-enoyl-[acyl-carrier protein] (n-C14:1)  (cytosol)
   Genes: WP_073166527.1

36. 3-oxoacyl-[acyl-carrier-protein] synthase (n-C16:1), EC 2.3.1.41
   H+ + Malonyl-[acyl-carrier protein] + Cis-tetradec-7-enoyl-[acyl-carrier protein] (n-C14:1) => 3-oxo-cis-palm-9-eoyl-[acyl-carrier protein] + Acyl carrier protein + CO2  (cytosol)
   Genes: WP_073163856.1 or WP_073170897.1

37. 3-oxoacyl-[acyl-carrier-protein] reductase (n-C16:1), EC 1.1.1.100
   3-oxo-cis-palm-9-eoyl-[acyl-carrier protein] + H+ + Nicotinamide adenine dinucleotide phosphate - reduced => (R)-3-hydroxy-cis-palm-9-eoyl-[acyl-carrier protein] + Nicotinamide adenine dinucleotide phosphate  (cytosol)
   Genes: WP_073166065.1 or WP_073166857.1 or WP_073167130.1 or WP_073172516.1 or WP_083578100.1

38. 3-hydroxyacyl-[acyl-carrier-protein] dehydratase (n-C16:1), EC 4.2.1.61
   (R)-3-hydroxy-cis-palm-9-eoyl-[acyl-carrier protein] => H2O + Trans-3-cis-9-palmitoleoyl-[acyl-carrier protein]  (cytosol)

39. Enoyl-[acyl-carrier-protein] reductase (NADH) (n-C16:1), EC 1.3.1.9
   H+ + Nicotinamide adenine dinucleotide - reduced + Trans-3-cis-9-palmitoleoyl-[acyl-carrier protein] => Cis-hexadec-9-enoyl-[acyl-carrier protein] (n-C16:1) + Nicotinamide adenine dinucleotide  (cytosol)
   Genes: WP_073165823.1 or WP_073173359.1

40. 3-oxoacyl-[acyl-carrier-protein] synthase (n-C18:1), EC 2.3.1.179
   H+ + Cis-hexadec-9-enoyl-[acyl-carrier protein] (n-C16:1) + Malonyl-[acyl-carrier protein] => 3-oxo-cis-vacc-11-enoyl-[acyl-carrier protein] + Acyl carrier protein + CO2  (cytosol)
   Genes: WP_073163856.1 or WP_073170897.1

41. 3-oxoacyl-[acyl-carrier-protein] reductase (n-C18:1), EC 1.1.1.100
   3-oxo-cis-vacc-11-enoyl-[acyl-carrier protein] + H+ + Nicotinamide adenine dinucleotide phosphate - reduced => (R)-3-hydroxy-cis-vacc-11-enoyl-[acyl-carrier protein] + Nicotinamide adenine dinucleotide phosphate  (cytosol)
   Genes: WP_073166065.1 or WP_073166857.1 or WP_073167130.1 or WP_073172516.1 or WP_083578100.1

42. 3-hydroxyacyl-[acyl-carrier-protein] dehydratase (n-C18:1), EC 4.2.1.61
   (R)-3-hydroxy-cis-vacc-11-enoyl-[acyl-carrier protein] => H2O + Trans-3-cis-11-vacceoyl-[acyl-carrier protein]  (cytosol)

43. Enoyl-[acyl-carrier-protein] reductase (NADH) (n-C18:1), EC 1.3.1.9
   H+ + Nicotinamide adenine dinucleotide - reduced + Trans-3-cis-11-vacceoyl-[acyl-carrier protein] => Nicotinamide adenine dinucleotide + Cis-octadec-11-enoyl-[acyl-carrier protein] (n-C18:1)  (cytosol)
   Genes: WP_073165823.1 or WP_073173359.1

44. Enoyl-[acyl-carrier-protein] reductase (NADPH) (n-C18:1), EC 1.3.1.10
   H+ + Nicotinamide adenine dinucleotide phosphate - reduced + Trans-3-cis-11-vacceoyl-[acyl-carrier protein] => Nicotinamide adenine dinucleotide phosphate + Cis-octadec-11-enoyl-[acyl-carrier protein] (n-C18:1)  (cytosol)
   Genes: WP_073173359.1

45. Acyl-[acyl-carrier-protein] synthetase  (n-C16:0), EC 6.2.1.20
   Acyl carrier protein + ATP + Hexadecanoate (n-C16:0) => AMP + Palmitoyl-ACP (n-C16:0ACP) + Diphosphate  (cytosol)
   Genes: WP_073166527.1

46. Fatty-acyl-ACP hydrolase, EC 3.1.2.14
   H2O + Palmitoyl-ACP (n-C16:0ACP) => Acyl carrier protein + H+ + Hexadecanoate (n-C16:0)  (cytosol)
   Genes: WP_083578340.1

47. Acyl-[acyl-carrier-protein] synthetase  (n-C16:1)
   Acyl carrier protein + ATP + Hexadecenoate (n-C16:1) => AMP + Cis-hexadec-9-enoyl-[acyl-carrier protein] (n-C16:1) + Diphosphate  (cytosol)
   Genes: WP_073166527.1

48. Fatty-acyl-ACP hydrolase, EC 3.1.2.14
   H2O + Cis-hexadec-9-enoyl-[acyl-carrier protein] (n-C16:1) => Acyl carrier protein + H+ + Hexadecenoate (n-C16:1)  (cytosol)
   Genes: WP_083578340.1

49. Acyl-[acyl-carrier-protein] synthetase  (n-C18:1)
   Acyl carrier protein + ATP + Octadecenoate (n-C18:1) => AMP + Cis-octadec-11-enoyl-[acyl-carrier protein] (n-C18:1) + Diphosphate  (cytosol)
   Genes: WP_073166527.1

50. Acyl-[acyl-carrier-protein] synthetase  (n-C18:0), EC 6.2.1.20
   Acyl carrier protein + ATP + Octadecanoate (n-C18:0) => AMP + Octadecanoyl-ACP (n-C18:0ACP) + Diphosphate  (cytosol)
   Genes: WP_073166527.1

51. Acyl-[acyl-carrier-protein] synthetase  (n-C12:0), EC 6.2.1.
   Acyl carrier protein + ATP + Dodecanoate (n-C12:0) => AMP + Dodecanoyl-ACP (n-C12:0ACP) + Diphosphate  (cytosol)
   Genes: WP_073166527.1

52. Fatty-acyl-ACP hydrolase, EC 3.1.2.21
   Dodecanoyl-ACP (n-C12:0ACP) + H2O => Acyl carrier protein + Dodecanoate (n-C12:0) + H+  (cytosol)
   Genes: WP_083578340.1

53. Acyl-[acyl-carrier-protein] synthetase  (n-C10:0), EC 6.2.1.20
   Acyl carrier protein + ATP + Decanoate (n-C10:0) => AMP + Decanoyl-ACP (n-C10:0ACP) + Diphosphate  (cytosol)
   Genes: WP_073166527.1

54. Fatty-acyl-ACP hydrolase, EC 3.1.2.21
   Decanoyl-ACP (n-C10:0ACP) + H2O => Acyl carrier protein + Decanoate (n-C10:0) + H+  (cytosol)
   Genes: WP_083578340.1

55. Acyl-[acyl-carrier-protein] synthetase  (n-C8:0), EC 6.2.1.
   Acyl carrier protein + ATP + Octanoate (n-C8:0) => AMP + Octanoyl-ACP (n-C8:0ACP) + Diphosphate  (cytosol)
   Genes: WP_073166527.1

56. Fatty-acyl-ACP hydrolase, EC 3.1.2.21
   H2O + Octanoyl-ACP (n-C8:0ACP) => Acyl carrier protein + H+ + Octanoate (n-C8:0)  (cytosol)
   Genes: WP_083578340.1

57. Enoyl-[acyl-carrier-protein] reductase (NADPH) (n-C16:1), EC 1.3.1.10
   H+ + Nicotinamide adenine dinucleotide phosphate - reduced + Trans-3-cis-9-palmitoleoyl-[acyl-carrier protein] => Cis-hexadec-9-enoyl-[acyl-carrier protein] (n-C16:1) + Nicotinamide adenine dinucleotide phosphate  (cytosol)
   Genes: WP_073173359.1

58. Fatty-acyl-ACP hydrolase, EC 3.1.2.14
   H2O + Cis-tetradec-7-enoyl-[acyl-carrier protein] (n-C14:1) => Acyl carrier protein + H+ + Tetradecenoate (n-C14:1)  (cytosol)
   Genes: WP_083578340.1

59. Enoyl-[acyl-carrier-protein] reductase (NADPH) (n-C16:0), EC 1.3.1.10
   H+ + Nicotinamide adenine dinucleotide phosphate - reduced + Trans-Hexadec-2-enoyl-[acyl-carrier protein] => Nicotinamide adenine dinucleotide phosphate + Palmitoyl-ACP (n-C16:0ACP)  (cytosol)
   Genes: WP_073173359.1

60. Enoyl-[acyl-carrier-protein] reductase (NADPH) (n-C14:0), EC 2.3.1.86
   H+ + Nicotinamide adenine dinucleotide phosphate - reduced + Trans-Tetradec-2-enoyl-[acyl-carrier protein] => Myristoyl-ACP (n-C14:0ACP) + Nicotinamide adenine dinucleotide phosphate  (cytosol)
   Genes: WP_073173359.1

61. Enoyl-[acyl-carrier-protein] reductase (NADPH) (n-C12:0), EC 2.3.1.86
   H+ + Nicotinamide adenine dinucleotide phosphate - reduced + Trans-Dodec-2-enoyl-[acyl-carrier protein] => Dodecanoyl-ACP (n-C12:0ACP) + Nicotinamide adenine dinucleotide phosphate  (cytosol)
   Genes: WP_073173359.1

62. Enoyl-[acyl-carrier-protein] reductase (NADPH) (n-C10:0), EC 2.3.1.86
   H+ + Nicotinamide adenine dinucleotide phosphate - reduced + Trans-Dec-2-enoyl-[acyl-carrier protein] => Decanoyl-ACP (n-C10:0ACP) + Nicotinamide adenine dinucleotide phosphate  (cytosol)
   Genes: WP_073173359.1

63. Trans-2-decenoyl-ACP isomerase
   Trans-Dec-2-enoyl-[acyl-carrier protein] <=> Cis-dec-3-enoyl-[acyl-carrier protein] (n-C10:1)  (cytosol)

64. 3-oxoacyl-[acyl-carrier-protein] synthase (n-C12:1), EC 2.3.1.41
   Cis-dec-3-enoyl-[acyl-carrier protein] (n-C10:1) + H+ + Malonyl-[acyl-carrier protein] => 3-oxo-cis-dodec-5-enoyl-[acyl-carrier protein] + Acyl carrier protein + CO2  (cytosol)
   Genes: WP_073163856.1 or WP_073170897.1

65. 3-oxoacyl-[acyl-carrier-protein] reductase (n-C12:1), EC 1.1.1.100
   3-oxo-cis-dodec-5-enoyl-[acyl-carrier protein] + H+ + Nicotinamide adenine dinucleotide phosphate - reduced => (R)-3-hydroxy-cis-dodec-5-enoyl-[acyl-carrier protein] + Nicotinamide adenine dinucleotide phosphate  (cytosol)
   Genes: WP_073166065.1 or WP_073166857.1 or WP_073167130.1 or WP_073172516.1 or WP_083578100.1

66. 3-hydroxyacyl-[acyl-carrier-protein] dehydratase (n-C12:1), EC 4.2.1.61
   (R)-3-hydroxy-cis-dodec-5-enoyl-[acyl-carrier protein] => H2O + Trans-3-cis-5-dodecenoyl-[acyl-carrier protein]  (cytosol)

67. Enoyl-[acyl-carrier-protein] reductase (NADH) (n-C12:1), EC 1.3.1.9
   H+ + Nicotinamide adenine dinucleotide - reduced + Trans-3-cis-5-dodecenoyl-[acyl-carrier protein] => Cis-dodec-5-enoyl-[acyl-carrier protein] (n-C12:1) + Nicotinamide adenine dinucleotide  (cytosol)
   Genes: WP_073165823.1 or WP_073173359.1

68. 3-oxoacyl-[acyl-carrier-protein] synthase (n-C14:1), EC 2.3.1.41
   Cis-dodec-5-enoyl-[acyl-carrier protein] (n-C12:1) + H+ + Malonyl-[acyl-carrier protein] => 3-oxo-cis-myristol-7-eoyl-[acyl-carrier protein] + Acyl carrier protein + CO2  (cytosol)
   Genes: WP_073163856.1 or WP_073170897.1

69. 3-oxoacyl-[acyl-carrier-protein] reductase (n-C14:1), EC 1.1.1.100
   3-oxo-cis-myristol-7-eoyl-[acyl-carrier protein] + H+ + Nicotinamide adenine dinucleotide phosphate - reduced => (R)-3-hydroxy-cis-myristol-7-eoyl-[acyl-carrier protein] + Nicotinamide adenine dinucleotide phosphate  (cytosol)
   Genes: WP_073166065.1 or WP_073166857.1 or WP_073167130.1 or WP_073172516.1 or WP_083578100.1

70. 3-hydroxyacyl-[acyl-carrier-protein] dehydratase (n-C14:1), EC 4.2.1.61
   (R)-3-hydroxy-cis-myristol-7-eoyl-[acyl-carrier protein] => H2O + Trans-3-cis-7-myristoleoyl-[acyl-carrier protein]  (cytosol)

71. Enoyl-[acyl-carrier-protein] reductase (NADH) (n-C14:1), EC 1.3.1.9
   H+ + Nicotinamide adenine dinucleotide - reduced + Trans-3-cis-7-myristoleoyl-[acyl-carrier protein] => Nicotinamide adenine dinucleotide + Cis-tetradec-7-enoyl-[acyl-carrier protein] (n-C14:1)  (cytosol)
   Genes: WP_073165823.1 or WP_073173359.1

72. Enoyl-[acyl-carrier-protein] reductase (NADPH) (n-C14:1), EC 1.3.1.10
   H+ + Nicotinamide adenine dinucleotide phosphate - reduced + Trans-3-cis-7-myristoleoyl-[acyl-carrier protein] => Nicotinamide adenine dinucleotide phosphate + Cis-tetradec-7-enoyl-[acyl-carrier protein] (n-C14:1)  (cytosol)
   Genes: WP_073173359.1

73. Enoyl-[acyl-carrier-protein] reductase (NADPH) (n-C12:1), EC 1.3.1.10
   H+ + Nicotinamide adenine dinucleotide phosphate - reduced + Trans-3-cis-5-dodecenoyl-[acyl-carrier protein] => Cis-dodec-5-enoyl-[acyl-carrier protein] (n-C12:1) + Nicotinamide adenine dinucleotide phosphate  (cytosol)
   Genes: WP_073173359.1

74. Enoyl-[acyl-carrier-protein] reductase (NADPH) (n-C8:0), EC 2.3.1.86
   H+ + Nicotinamide adenine dinucleotide phosphate - reduced + Trans-Oct-2-enoyl-[acyl-carrier protein] => Nicotinamide adenine dinucleotide phosphate + Octanoyl-ACP (n-C8:0ACP)  (cytosol)
   Genes: WP_073173359.1

75. Enoyl-[acyl-carrier-protein] reductase (NADPH) (n-C6:0), EC 2.3.1.86
   H+ + Nicotinamide adenine dinucleotide phosphate - reduced + Trans-Hex-2-enoyl-[acyl-carrier protein] => Hexanoyl-ACP (n-C6:0ACP) + Nicotinamide adenine dinucleotide phosphate  (cytosol)
   Genes: WP_073173359.1

76. Enoyl-[acyl-carrier-protein] reductase (NADPH) (n-C4:0), EC 2.3.1.86
   But-2-enoyl-[acyl-carrier protein] + H+ + Nicotinamide adenine dinucleotide phosphate - reduced => Butyryl-ACP (n-C4:0ACP) + Nicotinamide adenine dinucleotide phosphate  (cytosol)
   Genes: WP_073173359.1

77. D-alanine-D-alanine ligase (reversible), EC 6.3.2.4
   2 D-Alanine + ATP <=> ADP + D-Alanyl-D-alanine + H+ + Phosphate  (cytosol)
   Genes: WP_073169155.1 or WP_083578061.1

78. UDP-N-acetylmuramoyl-L-alanyl-D-glutamyl-meso-2,6-diaminopimeloyl-D-alanyl-D-alanine synthetase, EC 6.3.2.10
   D-Alanyl-D-alanine + ATP + UDP-N-acetylmuramoyl-L-alanyl-D-gamma-glutamyl-meso-2,6-diaminopimelate => ADP + H+ + Phosphate + UDP-N-acetylmuramoyl-L-alanyl-D-glutamyl-meso-2,6-diaminopimeloyl-D-alanyl-D-alanine  (cytosol)
   Genes: WP_073173743.1

79. Phospho-N-acetylmuramoyl-pentapeptide-transferase (meso-2,6-diaminopimelate), EC 2.7.8.13
   Undecaprenyl phosphate + UDP-N-acetylmuramoyl-L-alanyl-D-glutamyl-meso-2,6-diaminopimeloyl-D-alanyl-D-alanine => Undecaprenyl-diphospho-N-acetylmuramoyl-L-alanyl-D-glutamyl-meso-2,6-diaminopimeloyl-D-alanyl-D-alanine + UMP  (cytosol)
   Genes: WP_073163767.1

80. UDP-N-acetylglucosamine-N-acetylmuramyl-(pentapeptide)pyrophosphoryl-undecaprenol N-acetylglucosamine transferase, EC 2.4.1.227
   UDP-N-acetyl-D-glucosamine + Undecaprenyl-diphospho-N-acetylmuramoyl-L-alanyl-D-glutamyl-meso-2,6-diaminopimeloyl-D-alanyl-D-alanine => H+ + Undecaprenyl-diphospho-N-acetylmuramoyl-(N-acetylglucosamine)-L-ala-D-glu-meso-2,6-diaminopimeloyl-D-ala-D-ala + UDP  (cytosol)
   Genes: WP_073164329.1

81. Fatty-acid-CoA ligase (decanoate transport via vectoral Co-A coupling)
   ATP [cytosol] + Coenzyme A [cytosol] + Decanoate (n-C10:0) [periplasm] + H+ [periplasm] => AMP [cytosol] + Decanoyl-CoA (n-C10:0CoA) [cytosol] + H+ [cytosol] + Diphosphate [cytosol]
   Genes: WP_073164105.1 or WP_073168391.1 or WP_073170166.1

82. Fatty-acid-CoA thioesterase (decanoate), EC 3.1.2.2
   Decanoyl-CoA (n-C10:0CoA) + H2O => Coenzyme A + Decanoate (n-C10:0) + H+  (cytosol)

83. Fatty-acid-CoA ligase (dodecanoate transport via vectoral Co-A coupling)
   ATP [cytosol] + Coenzyme A [cytosol] + Dodecanoate (n-C12:0) [periplasm] + H+ [periplasm] => AMP [cytosol] + Dodecanoyl-CoA (n-C12:0CoA) [cytosol] + H+ [cytosol] + Diphosphate [cytosol]
   Genes: WP_073164105.1 or WP_073168391.1 or WP_073170166.1

84. Fatty-acid-CoA ligase (tetradecanoate transport via vectoral Co-A coupling)
   ATP [cytosol] + Coenzyme A [cytosol] + H+ [periplasm] + Tetradecanoate (n-C14:0) [periplasm] => AMP [cytosol] + H+ [cytosol] + Diphosphate [cytosol] + Tetradecanoyl-CoA (n-C14:0CoA) [cytosol]
   Genes: WP_073164105.1 or WP_073168391.1 or WP_073170166.1

85. Fatty-acid-CoA thioesterase (tetradecanoate), EC 3.1.2.2
   H2O + Tetradecanoyl-CoA (n-C14:0CoA) => Coenzyme A + H+ + Tetradecanoate (n-C14:0)  (cytosol)

86. Fatty-acid-CoA ligase (tetradecenoate transport via vectoral Co-A coupling)
   ATP [cytosol] + Coenzyme A [cytosol] + H+ [periplasm] + Tetradecenoate (n-C14:1) [periplasm] => AMP [cytosol] + H+ [cytosol] + Diphosphate [cytosol] + Tetradecenoyl-CoA (n-C14:1CoA) [cytosol]
   Genes: WP_073164105.1 or WP_073168391.1 or WP_073170166.1

87. Fatty-acid-CoA thioesterase (tetradecenoate)
   H2O + Tetradecenoyl-CoA (n-C14:1CoA) => Coenzyme A + H+ + Tetradecenoate (n-C14:1)  (cytosol)

88. Fatty-acid-CoA ligase (hexadecanoate transport via vectoral Co-A coupling)
   ATP [cytosol] + Coenzyme A [cytosol] + H+ [periplasm] + Hexadecanoate (n-C16:0) [periplasm] => AMP [cytosol] + H+ [cytosol] + Palmitoyl-CoA (n-C16:0CoA) [cytosol] + Diphosphate [cytosol]
   Genes: WP_073164105.1 or WP_073168391.1 or WP_073170166.1

89. Fatty-acid-CoA thioesterase (hexadecanoate), EC 3.1.2.22
   H2O + Palmitoyl-CoA (n-C16:0CoA) => Coenzyme A + H+ + Hexadecanoate (n-C16:0)  (cytosol)

90. Fatty-acid-CoA ligase (hexadecenoate transport via vectoral Co-A coupling)
   ATP [cytosol] + Coenzyme A [cytosol] + H+ [periplasm] + Hexadecenoate (n-C16:1) [periplasm] => AMP [cytosol] + H+ [cytosol] + Hexadecenoyl-CoA (n-C16:1CoA) [cytosol] + Diphosphate [cytosol]
   Genes: WP_073164105.1 or WP_073168391.1 or WP_073170166.1

91. Fatty-acid-CoA thioesterase (hexadecenoate)
   H2O + Hexadecenoyl-CoA (n-C16:1CoA) => Coenzyme A + H+ + Hexadecenoate (n-C16:1)  (cytosol)

92. Fatty-acid-CoA ligase (octadecanoate transport via vectoral Co-A coupling)
   ATP [cytosol] + Coenzyme A [cytosol] + H+ [periplasm] + Octadecanoate (n-C18:0) [periplasm] => AMP [cytosol] + H+ [cytosol] + Diphosphate [cytosol] + Stearoyl-CoA (n-C18:0CoA) [cytosol]
   Genes: WP_073164105.1 or WP_073168391.1 or WP_073170166.1

93. Fatty-acid-CoA thioesterase (octadecanoate), EC 3.1.2.2
   H2O + Stearoyl-CoA (n-C18:0CoA) => Coenzyme A + H+ + Octadecanoate (n-C18:0)  (cytosol)

94. Fatty-acid-CoA ligase (octadecenoate transport via vectoral Co-A coupling)
   ATP [cytosol] + Coenzyme A [cytosol] + H+ [periplasm] + Octadecenoate (n-C18:1) [periplasm] => AMP [cytosol] + H+ [cytosol] + Octadecenoyl-CoA (n-C18:1CoA) [cytosol] + Diphosphate [cytosol]
   Genes: WP_073164105.1 or WP_073168391.1 or WP_073170166.1

95. Fatty-acid-CoA thioesterase (octadecenoate)
   H2O + Octadecenoyl-CoA (n-C18:1CoA) => Coenzyme A + H+ + Octadecenoate (n-C18:1)  (cytosol)

96. Fatty-acid-CoA ligase (hexanoate transport via vectoral Co-A coupling)
   ATP [cytosol] + Coenzyme A [cytosol] + H+ [periplasm] + Hexanoate (n-C6:0) [periplasm] => AMP [cytosol] + H+ [cytosol] + Hexanoyl-CoA (n-C6:0CoA) [cytosol] + Diphosphate [cytosol]
   Genes: WP_073164105.1 or WP_073168391.1 or WP_073170166.1

97. Fatty-acid-CoA thioesterase (hexanoate)
   H2O + Hexanoyl-CoA (n-C6:0CoA) => Coenzyme A + H+ + Hexanoate (n-C6:0)  (cytosol)

98. Fatty-acid-CoA ligase (octanoate transport via vectoral Co-A coupling)
   ATP [cytosol] + Coenzyme A [cytosol] + H+ [periplasm] + Octanoate (n-C8:0) [periplasm] => AMP [cytosol] + H+ [cytosol] + Octanoyl-CoA (n-C8:0CoA) [cytosol] + Diphosphate [cytosol]
   Genes: WP_073164105.1 or WP_073168391.1 or WP_073170166.1

99. Fatty-acid-CoA thioesterase (octanoate)
   H2O + Octanoyl-CoA (n-C8:0CoA) => Coenzyme A + H+ + Octanoate (n-C8:0)  (cytosol)

100. Alpha-D-glucose cytidylyltransferase, EC 2.7.7.33
   CTP + D-Glucose 1-phosphate + H+ <=> Diphosphate + CDP-glucose  (cytosol)

101. CDP glucose 4 6 dehydratase, EC 4.2.1.45
   CDP-glucose => H2O + CDP-4-dehydro-6-deoxy-D-glucose  (cytosol)

102. CDP 4 dehydro 6 deoxyglucose reductase
   H+ + Nicotinamide adenine dinucleotide - reduced + CDP-4-dehydro-6-deoxy-D-glucose => H2O + Nicotinamide adenine dinucleotide + CDP-4-dehydro-3-6-dideoxy-D-glucose  (cytosol)

103. CDP abequose synthase
   H+ + Nicotinamide adenine dinucleotide - reduced + CDP-4-dehydro-3-6-dideoxy-D-glucose => Nicotinamide adenine dinucleotide + CDP-abequose  (cytosol)

104. Glucose-1-phosphate thymidylyltransferase, EC 2.7.7.24
   DTTP + D-Glucose 1-phosphate + H+ => DTDPglucose + Diphosphate  (cytosol)
   Genes: WP_073171554.1

105. DTDPglucose 4,6-dehydratase, EC 4.2.1.46
   DTDPglucose => DTDP-4-dehydro-6-deoxy-D-glucose + H2O  (cytosol)
   Genes: WP_073169553.1

106. DTDP-4-dehydrorhamnose 3,5-epimerase, EC 5.1.3.13
   DTDP-4-dehydro-6-deoxy-D-glucose => DTDP-4-dehydro-6-deoxy-L-mannose  (cytosol)
   Genes: WP_073171558.1

107. DTDP-4-dehydrorhamnose reductase, EC 1.1.1.133
   DTDP-4-dehydro-6-deoxy-L-mannose + H+ + Nicotinamide adenine dinucleotide phosphate - reduced => DTDP-L-rhamnose + Nicotinamide adenine dinucleotide phosphate  (cytosol)
   Genes: WP_073171570.1

108. UTP-glucose-1-phosphate uridylyltransferase (irreversible), EC 2.7.7.9
   D-Glucose 1-phosphate + H+ + UTP => Diphosphate + UDPglucose  (cytosol)
   Genes: WP_073166909.1

109. UDPglucose 6-dehydrogenase, EC 1.1.1.22
   H2O + 2 Nicotinamide adenine dinucleotide + UDPglucose => 3 H+ + 2 Nicotinamide adenine dinucleotide - reduced + UDP-D-glucuronate  (cytosol)
   Genes: WP_073172209.1 or WP_073172536.1

110. Glutamine-fructose-6-phosphate transaminase, EC 2.6.1.16
   D-Fructose 6-phosphate + L-Glutamine => D-Glucosamine 6-phosphate + L-Glutamate  (cytosol)
   Genes: WP_073172037.1

111. Glutamate racemase, EC 5.1.1.3
   D-Glutamate <=> L-Glutamate  (cytosol)
   Genes: WP_073171054.1

112. Myo-inositol 1-phosphatase, EC 3.1.3.25
   H2O + 1D-myo-Inositol 1-phosphate => Myo-Inositol + Phosphate  (cytosol)
   Genes: WP_073166623.1

113. Murein polymerizing transglycosylase
   2 Undecaprenyl-diphospho-N-acetylmuramoyl-(N-acetylglucosamine)-L-ala-D-glu-meso-2,6-diaminopimeloyl-D-ala-D-ala => 2 H+ + Two linked disacharide pentapeptide murein units (uncrosslinked, middle of chain) + 2 Undecaprenyl diphosphate  (extracellular space)
   Genes: WP_073168197.1

114. Murein crosslinking transpeptidase 1A:(A2pm->D-ala) (periplasm)
   Two linked disacharide pentapeptide murein units (uncrosslinked, middle of chain) => D-Alanine + Two disacharide linked murein units, pentapeptide crosslinked tetrapeptide (A2pm->D-ala) (middle of chain)  (extracellular space)
   Genes: WP_073168197.1

115. Murein crosslinking transpeptidase 1B:(A2pm->A2pm) (periplasm)
   Two linked disacharide pentapeptide murein units (uncrosslinked, middle of chain) => D-Alanyl-D-alanine + Two disacharide linked murein units, pentapeptide corsslinked tripeptide (A2pm->A2pm) (middle of chain)  (extracellular space)
   Genes: WP_073168197.1

116. Murein polymerizing transglycosylase 2 (three linked units)
   Two linked disacharide pentapeptide murein units (uncrosslinked, middle of chain) + Undecaprenyl-diphospho-N-acetylmuramoyl-(N-acetylglucosamine)-L-ala-D-glu-meso-2,6-diaminopimeloyl-D-ala-D-ala => H+ + Three linked disacharide pentapeptide murein units (uncrosslinked, middle of chain) + Undecaprenyl diphosphate  (extracellular space)
   Genes: WP_073168197.1

117. Murein crosslinking transpeptidase 1A:(A2pm->D-ala) (periplasm)
   Three linked disacharide pentapeptide murein units (uncrosslinked, middle of chain) => 2 D-Alanine + Three disacharide linked murein units (pentapeptide crosslinked tetrapeptide (A2pm->D-ala) tetrapeptide corsslinked tetrapeptide (A2pm->D-ala)) (middle of chain)  (extracellular space)
   Genes: WP_073168197.1

118. O-antigen Acetyl-Transferase
   Acetyl-CoA + Undecaprenyl diphosphate galactose-rhamnose-mannose-abequose => Coenzyme A + Undecaprenyl diphosphate galactose-rhamnose-mannose-abequose-acetyl  (cytosol)

119. UDP-N-acetylglucosamine diphosphorylase, EC 2.7.7.23
   N-Acetyl-D-glucosamine 1-phosphate + H+ + UTP => Diphosphate + UDP-N-acetyl-D-glucosamine  (cytosol)

120. UDP-N-acetylglucosamine 1-carboxyvinyltransferase, EC 2.5.1.7
   Phosphoenolpyruvate + UDP-N-acetyl-D-glucosamine => Phosphate + UDP-N-acetyl-3-O-(1-carboxyvinyl)-D-glucosamine  (cytosol)
   Genes: WP_073173207.1

121. UDP-N-acetylenolpyruvoylglucosamine reductase, EC 1.3.1.98
   H+ + Nicotinamide adenine dinucleotide phosphate - reduced + UDP-N-acetyl-3-O-(1-carboxyvinyl)-D-glucosamine => Nicotinamide adenine dinucleotide phosphate + UDP-N-acetylmuramate  (cytosol)
   Genes: WP_073165099.1

122. UDP-N-acetylmuramoyl-L-alanine synthetase, EC 6.3.2.8
   L-Alanine + ATP + UDP-N-acetylmuramate => ADP + H+ + Phosphate + UDP-N-acetylmuramoyl-L-alanine  (cytosol)
   Genes: WP_073163759.1

123. UDP-N-acetylmuramoyl-L-alanyl-D-glutamate synthetase, EC 6.3.2.9
   ATP + D-Glutamate + UDP-N-acetylmuramoyl-L-alanine => ADP + H+ + Phosphate + UDP-N-acetylmuramoyl-L-alanyl-D-glutamate  (cytosol)
   Genes: WP_073163764.1

124. UDP-N-acetylmuramoyl-L-alanyl-D-glutamyl-meso-2,6-diaminopimelate synthetase, EC 6.3.2.13
   Meso-2,6-Diaminoheptanedioate + ATP + UDP-N-acetylmuramoyl-L-alanyl-D-glutamate => ADP + H+ + Phosphate + UDP-N-acetylmuramoyl-L-alanyl-D-gamma-glutamyl-meso-2,6-diaminopimelate  (cytosol)
   Genes: WP_073164332.1

125. Undecaprenyl-diphosphatase
   H2O + Undecaprenyl diphosphate => H+ + Phosphate + Undecaprenyl phosphate  (cytosol)
   Genes: WP_073163928.1 or WP_073164444.1

126. Undecaprenyl phosphate 4-amino-4-deoxy L-arabinose synthase
   Undecaprenyl phosphate + Uridine 5''-diphospho-{beta}-4-deoxy-4-amino-L-arabinose => Undecaprenyl phosphate-4-amino-4-deoxy-L-arabinose + UDP  (cytosol)
   Genes: WP_073165828.1

127. GDP-mannose phyrophosphatase, EC 3.6.1.21
   GDP-D-mannose + H2O => GMP + 2 H+ + D-Mannose 1-phosphate  (cytosol)

128. Mannose-1-phosphate guanylyltransferase (GDP), EC 2.7.7.22
   GDP + H+ + D-Mannose 1-phosphate => GDP-D-mannose + Phosphate  (cytosol)
   Genes: WP_073168934.1 or WP_073172476.1